One subsystem of Gut microbiome atlas model msp_0411, a genome-scale metabolic model of unclassified Akkermansia (metagenomic species pangenome msp_0411): 25 reactions.
The model file names no subsystems; reactions are grouped by the subsystem or pathway that their identifiers have in BiGG, VMH, KEGG or MetaCyc, so a group may be only a fragment of its pathway.

1. L-Tyrosine:2-oxoglutarate aminotransferase, EC 2.6.1.1, 2.6.1.1, 2.6.1.9, 2.6.1.5, 2.6.1.57, 2.6.1.9
   2-Oxoglutarate + L-Tyrosine <=> L-Glutamate + p-hydroxyphenylpyruvate  (cytosol)

2. 4-Hydroxybenzoyl-CoA hydrolase, EC 3.1.2.23
   H2O + 4-Hydroxybenzoyl-CoA => CoA + H+ + 4-Hydroxybenzoate  (cytosol)

3. Hydroxybenzoate octaprenyltransferase, EC 2.5.1.-
   4-Hydroxybenzoate + Farnesylfarnesylgeraniol => PPi + 3-Octaprenyl-4-hydroxybenzoate  (cytosol)

4. chorismate pyruvate-lyase (4-hydroxybenzoate-forming), EC 4.1.3.40
   Chorismate => Pyruvate + 4-Hydroxybenzoate  (cytosol)

5. Chorismate hydroxymutase, EC 5.4.4.2, 5.4.99.6
   Chorismate <=> Isochorismate  (cytosol)

6. 2-succinyl-5-enolpyruvyl-6-hydroxy-3-cyclohexene-1-carboxylate, EC 2.2.1.9
   2-Oxoglutarate + H+ + Isochorismate => CO2 + 2-Succinyl-5-enolpyruvyl-6-hydroxy-3-cyclohexene-1-carboxylate  (cytosol)

7. 2-succinyl-6-hydroxy-2,4-cyclohexadiene-1-carboxylate synthase, EC 4.2.99.20
   2-Succinyl-5-enolpyruvyl-6-hydroxy-3-cyclohexene-1-carboxylate => Pyruvate + SHCHC  (cytosol)

8. O-succinylbenzoate-CoA synthase, EC 4.2.1.-, 4.2.1.113
   SHCHC => H2O + Succinylbenzoate  (cytosol)

9. O-Succinylbenzoate:CoA ligase (AMP-forming), EC 6.2.1.26
   ATP + CoA + H+ + Succinylbenzoate => PPi + AMP + Succinylbenzoyl-CoA  (cytosol)

10. rxn05024, EC 4.1.3.36
   H+ + Succinylbenzoyl-CoA => H2O + 1,4-Dihydroxy-2-naphthoyl-CoA  (cytosol)

11. rxn05023, EC 3.1.2.-
   H2O + 1,4-Dihydroxy-2-naphthoyl-CoA => CoA + H+ + 1-4-Dihydroxy-2-naphthoate  (cytosol)

12. rxn04673, EC 2.5.1.-
   1-4-Dihydroxy-2-naphthoate + Phytyl diphosphate => CO2 + PPi + H+ + Demethylphylloquinone  (cytosol)

13. rxn04674, EC 2.1.1.-
   S-Adenosyl-L-methionine + Demethylphylloquinone => S-Adenosyl-homocysteine + H+ + Vitamin K1  (cytosol)

14. S-adenosyl-L-methionine:2-nonaprenyl-3-methyl-5-hydroxy-6-methoxy-, EC 2.1.1.64
   S-Adenosyl-L-methionine + 3-Demethylubiquinone-9 <=> S-Adenosyl-homocysteine + Ubiquinone-9  (cytosol)

15. 3-demethylubiquinone-9 3-o-methyltransferase, EC 2.1.1.64
   S-Adenosyl-L-methionine + 2-Octaprenyl-3-methyl-5-hydroxy-6-methoxy-1,4-benzoquinone <=> S-Adenosyl-homocysteine + Ubiquinone-8  (cytosol)

16. 2-hexaprenyl-3-methyl-5-hydroxy-6-methoxy-1,4-benzoquinone methyltransferase, mitochondrial, EC 2.1.1.114
   S-Adenosyl-L-methionine + 2-Hexaprenyl-3-methyl-5-hydroxy-6-methoxy-1,4-benzoquinone <=> S-Adenosyl-homocysteine + H+ + Ubiquinone-6  (cytosol)

17. S-adenosyl-L-methionine:3-polyprenylcatechol 1-O-methyltransferase, EC 2.1.1.-
   S-Adenosyl-L-methionine + 3-Polyprenylcatechol <=> S-Adenosyl-homocysteine + 2-Polyprenyl-6-methoxyphenol  (cytosol)

18. S-adenosyl-L-methionine:3-Polyprenyl-4,5-dihydroxylate5-O-methyltransferase, EC 2.1.1.114
   S-Adenosyl-L-methionine + 3-Polyprenyl-4,5-dihydroxybenzoate <=> S-Adenosyl-homocysteine + 3-Polyprenyl-4-hydroxy-5-methoxybenzoate  (cytosol)

19. S-adenosyl-L-methionine:3-hexaprenyl-4,5-dihydroxylate, EC 2.1.1.114
   S-Adenosyl-L-methionine + 3-Hexaprenyl-4,5-dihydroxybenzoate => S-Adenosyl-homocysteine + H+ + 3-Hexaprenyl-4-hydroxy-5-methoxybenzoate  (cytosol)

20. 2-octaprenyl-6-hydroxyphenol methylase, EC 2.1.1.64
   S-Adenosyl-L-methionine + 2-Octaprenyl-6-hydroxyphenol => S-Adenosyl-homocysteine + H+ + 2-Octaprenyl-6-methoxyphenol  (cytosol)

21. rxn03397, EC 2.1.1.-
   S-Adenosyl-L-methionine + 2-Octaprenyl-6-methoxy-1,4-benzoquinone => S-Adenosyl-homocysteine + H+ + 2-Octaprenyl-3-methyl-6-methoxy-1,4-benzoquinone  (cytosol)

22. S-adenosyl-L-methionine:gamma-tocopherol 5-O-methyltransferase, EC 2.1.1.95
   S-Adenosyl-L-methionine + gamma-Tocopherol => S-Adenosyl-homocysteine + H+ + Vitamin E  (cytosol)

23. s-adenosylmethione:2-demethylmenaquinol methyltransferase, EC 2.1.1.-
   S-Adenosyl-L-methionine + H+ + 2dmmq7 => S-Adenosyl-homocysteine + mql7  (cytosol)

24. rxn07332, EC 2.1.1.-, 2.1.1.295
   S-Adenosyl-L-methionine + 2-Methyl-6-phytylquinol => S-Adenosyl-homocysteine + H+ + 2,3-Dimethyl-5-phytylquinol  (cytosol)

25. rxn07335, EC 2.1.1.95
   S-Adenosyl-L-methionine + delta-Tocopherol => S-Adenosyl-homocysteine + H+ + beta-Tocopherol  (cytosol)

Subsystem: Ubiquinone and other terpenoid-quinone biosynthesis